Organism: Saccharata proteae CBS 121410. Proteins placed by automatic annotation (unreviewed entries).

Other members. Genes: K490DRAFT_38762 (A0A6A5YBU5)

Pathway: protein glycosylation (protein modification) in Saccharata proteae CBS 121410.
